MapMan bin: Nutrient uptake > nitrogen assimilation > nitrate uptake system
Species: Chondrus crispus
Database: MapMan bin assignment (Mercator4 X4, Ensembl Plants 39)
Identifier: 25.1.3
Parent bin: Nutrient uptake > nitrogen assimilation
Child terms with annotated genes: Nutrient uptake > nitrogen assimilation > nitrate uptake system > NRT2 nitrate transporter (1)

Nutrient uptake > nitrogen assimilation > nitrate uptake system > NRT2 nitrate transporter (1):
CHC_T00009493001
